EMBL GEMs Vibrio gazogenes ATCC 43942: Aromatic Acid Breakdown
Organism: Vibrio gazogenes ATCC 43942
3 reactions and 6 genes.
The model file names no subsystems; reactions are grouped by the subsystem or pathway that their identifiers have in BiGG, VMH, KEGG or MetaCyc, so a group may be only a fragment of its pathway.

reaction | equation | compartment | EC | gene rule | PMID
3HOXPACt2pp: HPA permease | H+ [periplasm] + 3 Hydroxyphenylacetic acid [periplasm] => H+ [cytosol] + 3 Hydroxyphenylacetic acid [cytosol] | several | - | WP_088134751.1 | -
3HPAOX: HPA monooxygenase | H+ + Nicotinamide adenine dinucleotide - reduced + O2 + 3 Hydroxyphenylacetic acid => H2O + Nicotinamide adenine dinucleotide + 3-4-Dihydroxyphenylacetate | cytosol | 1.14.14.9 | - | -
PACt1: Phenylacetic acid transport via outer membrane porin | Phenylacetic acid [extracellular space] <=> Phenylacetic acid [periplasm] | several | - | WP_021018908.1 or WP_088134145.1 or WP_088134435.1 or WP_088134683.1 or WP_088135170.1 | -